Organism: Lupinus albus
Source: MapMan bin assignment (PLAZA 5.0)

Genes assigned to this bin (5):
Lalb_Chr02g0145811, Lalb_Chr05g0217221, Lalb_Chr06g0165951, Lalb_Chr09g0326531, Lalb_Chr21g0308801

MapMan bin: External stimuli response > gravity > sensing and signalling > signalling protein factor (ARG1)
Identifier: 26.3.1.7
Parent bin: External stimuli response > gravity > sensing and signalling
